Organism: Eucalyptus grandis
Source: MapMan bin assignment (PLAZA 5.0)

Core components (4):
LOC104414429 LOC104415153 LOC104422015 LOC104428216

Components (11):
- Eucgr.L01880
- LOC104418958 (pre-mRNA-splicing factor syf2)
- LOC104430071 (zinc finger CCCH domain-containing protein 40)
- LOC104433544 (pre-mRNA-processing factor 17)
- LOC104435892 (pre-mRNA-splicing factor ISY1 homolog)
- LOC104438239 (SNW/SKI-interacting protein)
- LOC104438285 (protein BUD31 homolog 2)
- LOC104443094 (crooked neck-like protein 1)
- LOC104444214 (protein MOS2)
- LOC104445353 (pre-mRNA-splicing factor SYF1)
- LOC104454558 (RNA helicase aquarius)

Recruitment to (1):
LOC104442376

MapMan bin: RNA processing > pre-mRNA splicing > spliceosome-associated non-snRNP MOS4-associated complex (MAC)
Identifier: 16.2.5
Parent bin: RNA processing > pre-mRNA splicing
Child terms with annotated genes: RNA processing > pre-mRNA splicing > spliceosome-associated non-snRNP MOS4-associated complex (MAC) > core components (4); RNA processing > pre-mRNA splicing > spliceosome-associated non-snRNP MOS4-associated complex (MAC) > associated components (11); RNA processing > pre-mRNA splicing > spliceosome-associated non-snRNP MOS4-associated complex (MAC) > recruitment to spliceosome (1)
